Atrazine degradation - Bacillus weihaiensis
KEGG pathway bwh00791
Organism: Bacillus weihaiensis (Prokaryotes > Bacteria > Bacilli > Bacillus)
Projected from a reference pathway through KEGG orthologs, so not all of it need apply to this organism.
Class: Metabolism > Xenobiotics biodegradation and metabolism

[Reactions]
Urea => CO2. Urea + H2O <=> CO2 + 2 Ammonia (R00131, EC 3.5.1.5). Catalysed by urease subunit alpha: A9C19_06890; urease subunit beta: A9C19_06885; urease subunit gamma: A9C19_06880.
Urea => Urea-1-carboxylate. ATP + Urea + HCO3- <=> ADP + Orthophosphate + Urea-1-carboxylate (R00774, EC 6.3.4.6). Catalysed by urea/guanidine carboxylase: A9C19_15860.
Urea-1-carboxylate => CO2. Urea-1-carboxylate + H2O <=> 2 CO2 + 2 Ammonia (R00005, EC 3.5.1.54). Catalysed by allophanate hydrolase: A9C19_15855.
Urea => HCO3-. Urea + 2 H2O <=> HCO3- + 2 Ammonia (R13420, EC 3.5.1.5). Catalysed by urease subunit alpha: A9C19_06890; urease subunit beta: A9C19_06885; urease subunit gamma: A9C19_06880.
ATP + Guanidine + HCO3- <=> ADP + Orthophosphate + Carboxyguanidine (R13626, EC 6.3.4.26). Catalysed by urea/guanidine carboxylase: A9C19_15860.
